Glycine biosynthesis in Corallincola holothuriorum

Class: Amino-acid biosynthesis. Proteins placed by automatic annotation (unreviewed entries).

Sub-pathway: glycine from L-serine
Step 1 of 1: glycine hydroxymethyltransferase (EC 2.1.2.1). Genes: glyA (DU002_16055, A0A368N6R2)
  (6R)-5,10-methylene-5,6,7,8-tetrahydrofolate + glycine + H2O = (6S)-5,6,7,8-tetrahydrofolate + L-serine [RHEA:15481]
